Organism: Streptomyces actuosus. Proteins placed by automatic annotation (unreviewed entries).

Member: aconitate hydratase (EC 4.2.1.3). Genes: acnA (DMT42_29545, A0A2U9PAM8)
  citrate = D-threo-isocitrate [RHEA:10336]
Member: 3-isopropylmalate dehydratase (EC 4.2.1.33). Genes: leuC (DMT42_21025, A0A2U9P4V5), leuC (DMT42_27745, A0A2U9P7M7)
  (2R,3S)-3-isopropylmalate = (2S)-2-isopropylmalate [RHEA:32287]

Pathway: propanoate degradation (organic acid metabolism) in Streptomyces actuosus.
